One subsystem of Gut microbiome atlas model msp_1105, a genome-scale metabolic model of unclassified Oscillospiraceae (metagenomic species pangenome msp_1105): 21 reactions.
The model file names no subsystems; reactions are grouped by the subsystem or pathway that their identifiers have in BiGG, VMH, KEGG or MetaCyc, so a group may be only a fragment of its pathway.

1. D-serine ammonia-lyase, EC 4.3.1.18
   D-Serine -> NH3 + Pyruvate  (cytosol)

2. Succinyl-CoA:glycine C-succinyl-transferase(decarboxylating), EC 2.3.1.29, 2.3.1.37
   CoA + L-2-Amino-acetoacetate -> Acetyl-CoA + Glycine  (cytosol)

3. Glycine:2-oxoglutarate aminotransferase, EC 2.6.1.4
   2-Oxoglutarate + Glycine <-> L-Glutamate + Glyoxalate  (cytosol)

4. 3-Phosphoserine:2-oxoglutarate aminotransferase, EC 2.6.1.52
   2-Oxoglutarate + phosphoserine <-> L-Glutamate + 3-Phosphonooxypyruvate  (cytosol)

5. L-2,4-diaminobutyrate:2-oxoglutarate 4-aminotransferase, EC 2.6.1.76
   L-Glutamate + L-Aspartate4-semialdehyde <-> 2-Oxoglutarate + L-2,4-Diaminobutyrate  (cytosol)

6. L-2,4-diaminobutanoate carboxy-lyase, EC 4.1.1.86
   H+ + L-2,4-Diaminobutyrate -> CO2 + 1,3-Propanediamine  (cytosol)

7. 3-Phospho-D-glycerate:NAD+ 2-oxidoreductase, EC 1.1.1.95
   NADH + H+ + 3-Phosphonooxypyruvate -> NAD + 3-Phosphoglycerate  (cytosol)

8. glycine:lipoylprotein oxidoreductase (decarboxylating and, EC 1.4.4.2
   Glycine + H+ + Lipoylprotein -> CO2 + S-Aminomethyldihydrolipoylprotein  (cytosol)

9. S-aminomethyldihydrolipoylprotein:(6S)-tetrahydrofolate, EC 2.1.2.10
   Tetrahydrofolate + S-Aminomethyldihydrolipoylprotein <-> NH3 + 5-10-Methylenetetrahydrofolate + Dihydrolipolprotein  (cytosol)

10. dihydrolipoylprotein:NAD+ oxidoreductase, EC 1.8.1.4
   NAD + Dihydrolipolprotein <-> NADH + H+ + Lipoylprotein  (cytosol)

11. ATP:L-aspartate 4-phosphotransferase, EC 2.7.2.4
   ATP + L-Aspartate + H+ <-> ADP + 4-Phospho-L-aspartate  (cytosol)

12. L-Aspartate-4-semialdehyde:NADP+ oxidoreductase (phosphorylating), EC 1.2.1.11
   NADP + Phosphate + L-Aspartate4-semialdehyde <-> NADPH + 4-Phospho-L-aspartate  (cytosol)

13. L-O-Phosphoserine phosphohydrolase, EC 3.1.3.3
   H2O + phosphoserine -> Phosphate + L-Serine + H+  (cytosol)

14. L-serine ammonia-lyase, EC 4.2.1.13, 4.3.1.15, 4.3.1.17, 4.3.1.19
   L-Serine -> NH3 + Pyruvate  (cytosol)

15. L-Serine hydro-lyase (adding indoleglycerol-phosphate), EC 4.2.1.20
   L-Serine + Indoleglycerol phosphate -> H2O + L-Tryptophan + Glyceraldehyde3-phosphate  (cytosol)

16. CDPdiacylglycerol:L-serine 3-O-phosphatidyltransferase, EC 2.7.8.8
   L-Serine + CDP-diacylglycerol -> CMP + H+ + ps_BS  (cytosol)

17. Sarcosine:oxygen oxidoreductase (demethylating), EC 1.5.3.1
   H2O + O2 + Sarcosine -> H2O2 + Glycine + Formaldehyde  (cytosol)

18. L-Cystathionine Lysteine-lyase (deaminating), EC 4.4.1.1
   H2O + Cystathionine <-> NH3 + L-Cysteine + 2-Oxobutyrate  (cytosol)

19. L-Threonine:NAD+ oxidoreductase, EC 1.1.1.103
   NADH + H+ + L-2-Amino-acetoacetate -> NAD + L-Threonine  (cytosol)

20. ATP:L-homoserine O-phosphotransferase, EC 2.7.1.39
   ATP + L-Homoserine -> ADP + O-Phospho-L-homoserine  (cytosol)

21. O-Phospho-L-homoserine phospho-lyase (adding water), EC 4.2.3.1, 4.2.99.2
   H2O + O-Phospho-L-homoserine -> Phosphate + H+ + L-Threonine  (cytosol)

Subsystem: Glycine, serine and threonine metabolism